5 > 4 > 1 > 1
Solanum tuberosum, MapMan bin assignment (Mercator4 v7, UniTato)

Identifier: 5.4.1.1
Parent bin: Lipid metabolism > phytosterol metabolism > plant sterol pathway

Genes assigned to this bin (1):
- Soltu.DM.01G027110
